Beta-ketoadipate pathway in Pseudomonas reidholzensis

Class: Aromatic compound metabolism. Proteins placed by automatic annotation (unreviewed entries).

Sub-pathway: 5-oxo-4,5-dihydro-2-furylacetate from catechol
Step 1 of 3: catechol 1,2-dioxygenase (EC 1.13.11.1). Genes: catA (CCOS865_04272, A0A383RY65)
  catechol + O2 = cis,cis-muconate + 2 H(+) [RHEA:23852]
Step 3 of 3: muconolactone Delta-isomerase (EC 5.3.3.4). Genes: catC (CCOS865_04273, A0A383RZ09)
  (S)-muconolactone = (4,5-dihydro-5-oxofuran-2-yl)-acetate [RHEA:12348]

Sub-pathway: acetyl-CoA and succinyl-CoA from 3-oxoadipate
Step 1 of 2: 3-oxoadipate CoA-transferase (EC 2.8.3.6). Genes: lpsJ (CCOS865_01437, A0A383RQ40), scoA (CCOS865_01436, A0A383RRN0), pcaI (CCOS865_03256, A0A383RV81), pcaJ (CCOS865_03257, A0A383RX64)
  3-oxoadipate + succinyl-CoA = 3-oxoadipyl-CoA + succinate [RHEA:12048]
